# RNA biosynthesis > transcriptional regulation > transcription factor (PHD)

Organism: Lolium perenne
Source: MapMan bin assignment (PLAZA 5.0)

Genes assigned to this bin (7):
- V3.Lp_chr4_0G13152
- V3.Lp_chr3_0G21108
- V3.Lp_chr4_0G6834
- V3.Lp_chr2_0G2364
- V3.Lp_chr5_0G13954
- V3.Lp_chr5_0G7862
- V3.Lp_chr4_0G10834

Identifier: 15.5.29
Parent bin: RNA biosynthesis > transcriptional regulation
